Fatty acid reduction for biolumincescence in Xenorhabdus ishibashii

Class: Lipid metabolism. Proteins placed by automatic annotation (unreviewed entries).

Member: long-chain-fatty-acyl-CoA reductase (EC 1.2.1.50). Genes: Xish_01705 (A0A2D0KGZ2)
  a long-chain fatty aldehyde + NADP(+) + CoA = a long-chain fatty acyl-CoA + NADPH + H(+) [RHEA:15437]
